Cysteine and methionine metabolism - Solobacterium moorei
KEGG pathway smoe00270
Organism: Solobacterium moorei (Prokaryotes > Bacteria > other Bacillota > Solobacterium)
Projected from a reference pathway through KEGG orthologs, so not all of it need apply to this organism.
Class: Metabolism > Amino acid metabolism

[Cysteine biosynthesis, serine => cysteine (module M00021, complete in this genome)]
1) L-Serine <=> O-Acetyl-L-serine. L-Serine + Acetyl-CoA <=> O-Acetyl-L-serine + CoA (R00586, EC 2.3.1.30). Catalysed by serine O-acetyltransferase: RGT18_05030.
2) O-Acetyl-L-serine + Hydrogen sulfide => L-Cysteine. O-Acetyl-L-serine + Hydrogen sulfide <=> L-Cysteine + Acetate (R00897, EC 2.5.1.47). Catalysed by cysteine synthase: cysK (RGT18_05020).

[Methionine biosynthesis, aspartate => homoserine => methionine (module M00017, partly present)]
1) L-Aspartate => 4-Phospho-L-aspartate. ATP + L-Aspartate <=> ADP + 4-Phospho-L-aspartate (R00480, EC 2.7.2.4). Catalysed by aspartate kinase: RGT18_02950.
2) 4-Phospho-L-aspartate => L-Aspartate 4-semialdehyde. L-Aspartate 4-semialdehyde + Orthophosphate + NADP+ <=> 4-Phospho-L-aspartate + NADPH + H+ (R02291, EC 1.2.1.11). Catalysed by aspartate-semialdehyde dehydrogenase: RGT18_02960.
3) L-Aspartate 4-semialdehyde <=> L-Homoserine. L-Homoserine + NAD+ <=> L-Aspartate 4-semialdehyde + NADH + H+ (R01773, EC 1.1.1.3). Catalysed by homoserine dehydrogenase: RGT18_02940. Alternatively: L-Homoserine + NADP+ <=> L-Aspartate 4-semialdehyde + NADPH + H+ (R01775, EC 1.1.1.3). Catalysed by homoserine dehydrogenase: RGT18_02940.
4) L-Homoserine <=> O-Succinyl-L-homoserine. Reaction R01777. No gene is listed for this step.
5) O-Succinyl-L-homoserine => L-Cystathionine. Reaction R03260. No gene is listed for this step.
6) From the product of step 3: L-Homoserine => O-Phospho-L-homoserine. ATP + L-Homoserine <=> ADP + O-Phospho-L-homoserine (R01771, EC 2.7.1.39). Catalysed by homoserine kinase: thrB (RGT18_02920).
7) O-Phospho-L-homoserine => L-Cystathionine. Reaction R13363. No gene is listed for this step.
8) L-Cystathionine => L-Homocysteine. L-Cystathionine + H2O <=> L-Homocysteine + Ammonia + Pyruvate (R01286, EC 4.4.1.13). Catalysed by cysteine-S-conjugate beta-lyase: RGT18_18080; cysteine-S-conjugate beta-lyase: RGT18_22000.
9) L-Homocysteine => L-Methionine. Reaction R00946 or R04405. No gene is listed for this step.

[Cysteine biosynthesis, methionine => cysteine (module M00609, partly present)]
1) L-Methionine => S-Adenosyl-L-methionine. Orthophosphate + Diphosphate + S-Adenosyl-L-methionine <=> ATP + L-Methionine + H2O (R00177, EC 2.5.1.6). Catalysed by S-adenosylmethionine synthetase: metK (RGT18_07660).
2) S-Adenosyl-L-methionine => S-Adenosyl-L-homocysteine. Reaction R10404. No gene is listed for this step.
3) S-Adenosyl-L-homocysteine => S-Ribosyl-L-homocysteine. S-Adenosyl-L-homocysteine + H2O <=> S-Ribosyl-L-homocysteine + Adenine (R00194, EC 3.2.2.9). Catalysed by adenosylhomocysteine nucleosidase: RGT18_03270.
4) S-Ribosyl-L-homocysteine => L-Homocysteine. S-Ribosyl-L-homocysteine <=> (S)-4,5-Dihydroxypentane-2,3-dione + L-Homocysteine (R01291, EC 4.4.1.21). Catalysed by S-ribosylhomocysteine lyase: RGT18_03260.
5) L-Homocysteine => L-Cystathionine. Reaction R10305. No gene is listed for this step.
6) L-Cystathionine <=> L-Cysteine. Reaction R01001. No gene is listed for this step.

[Further reactions]
* 5'-Methylthioadenosine => 5-Methylthio-D-ribose. 5'-Methylthioadenosine + H2O <=> Adenine + 5-Methylthio-D-ribose (R01401, EC 3.2.2.9). Catalysed by adenosylhomocysteine nucleosidase: RGT18_03270.
* S-Adenosyl-L-methionine => S-Adenosyl-L-homocysteine. S-Adenosyl-L-methionine + DNA cytosine <=> S-Adenosyl-L-homocysteine + 5-Methylcytosine in DNA (R04858, EC 2.1.1.37). Catalysed by DNA (cytosine-5)-methyltransferase 1: RGT18_06700, RGT18_08120.
* L-Cysteine <=> Pyruvate. L-Cysteine + H2O <=> Hydrogen sulfide + Pyruvate + Ammonia (R00782, EC 4.4.1.13). Catalysed by cysteine-S-conjugate beta-lyase: RGT18_18080; cysteine-S-conjugate beta-lyase: RGT18_22000.
* Mercaptopyruvate => 3-Mercaptolactate. 3-Mercaptolactate + NAD+ <=> Mercaptopyruvate + NADH + H+ (R03104, EC 1.1.1.27). Catalysed by L-lactate dehydrogenase: RGT18_04110.
* L-Cystine => Thiocysteine. L-Cystine + H2O <=> Pyruvate + Ammonia + Thiocysteine (R02408, EC 4.4.1.13). Catalysed by cysteine-S-conjugate beta-lyase: RGT18_18080; cysteine-S-conjugate beta-lyase: RGT18_22000.
* L-Serine => Dehydroalanine. L-Serine <=> Dehydroalanine + H2O (R00590, EC 4.3.1.17). Catalysed by L-serine dehydratase: RGT18_13720.
* O-Phospho-L-serine => L-Cysteine. O-Phospho-L-serine + Hydrogen sulfide <=> L-Cysteine + Orthophosphate (R07274, EC 2.5.1.47). Catalysed by cysteine synthase: cysK.
* L-Methionine S-oxide => L-Methionine. L-Methionine + Thioredoxin disulfide + H2O <=> L-Methionine S-oxide + Thioredoxin (R02025, EC 1.8.4.14). Catalysed by L-methionine (R)-S-oxide reductase: RGT18_07200.

[Modules complete in this genome]
* Cysteine biosynthesis, serine => cysteine (M00021)
